Phosphotransferase system (PTS) - Bradyrhizobium xenonodulans
KEGG pathway bxn02060
Organism: Bradyrhizobium xenonodulans (Prokaryotes > Bacteria > Alphaproteobacteria > Bradyrhizobium)
The steps and any description are KEGG's general ones. This genome's genes are matched to them by orthology.
Only part of this genome's gene assignments is listed here.
Class: Environmental Information Processing > Membrane transport

The phosphoenolpyruvate (PEP)-dependent phosphotransferase system (PTS) is a major mechanism used by bacteria for uptake of carbohydrates, particularly hexoses, hexitols, and disaccharides, where the source of energy is from PEP. The PTS consists of two general components, enzyme I (EI) and histidine phosphocarrier protein (HPr), and of membrane-bound sugar specific permeases (enzymes II). Each enzyme II (EII) complex consists of one or two hydrophobic integral membrane domains (domains C and D) and two hydrophilic domains (domains A and B). EII complexes may exist as distinct proteins or as a single multidomain protein. The PTS catalyzes the uptake of carbohydrates and their conversion into their respective phosphoesters during transport. There are four successive phosphoryl transfers in the PTS. Initial autophosphorylation of EI, using PEP as a substrate, is followed by transfer of the phosphoryl group from EI to HPr. EIIA catalyzes the self-phosphoryl transfer from HPr after which the phosphoryl group is transferred to histidine or cysteine residues of EIIB. The sugar is transported through the membrane-bound EIIC and is phosphorylated by the appropriate sugar-specific EIIB.

Interactions and regulation (reference wiring, genes placed by orthology)
- Key: -> activation, -| inhibition, => induced expression, =| repressed expression, --- binding, -+- dissociation, ..> indirect effect, -/- lost interaction, ... state change.
- I3J27_03545 [ptsH] -> I3J27_03550 [manXa] (phosphorylation)
- I3J27_03550 [manXa] is linked to D-Mannose 6-phosphate (relation type not given)
- D-Mannose is linked to I3J27_03550 [manXa] (relation type not given)
- Nitrogen is linked to ptsN (relation type not given)

Genes
- I3J27_03545: HPr family phosphocarrier protein [K02784]
- I3J27_03550: PTS sugar transporter subunit IIA [K02793; EC 2.7.1.191]
- ptsN (I3J27_00550): PTS IIA-like nitrogen regulatory protein PtsN [K02806; EC 2.7.1.-]
- ptsP (I3J27_02750): phosphoenolpyruvate--protein phosphotransferase [K08484; EC 2.7.3.9]
